Propanoate degradation in Saccharopolyspora spinosa

Class: Organic acid metabolism. Proteins placed by automatic annotation (unreviewed entries).

Member: aconitate hydratase (EC 4.2.1.3). Genes: A8926_5130 (A0A2N3Y2P9)
  citrate = D-threo-isocitrate [RHEA:10336]
Member: methylisocitrate lyase (EC 4.1.3.30). Genes: A8926_4605 (A0A2N3Y1J3)
  (2S,3R)-3-hydroxybutane-1,2,3-tricarboxylate = pyruvate + succinate [RHEA:16809]
Member: 3-isopropylmalate dehydratase (EC 4.2.1.33). Genes: leuC (A8926_7848, A0A2N3Y9Q4)
  (2R,3S)-3-isopropylmalate = (2S)-2-isopropylmalate [RHEA:32287]
